5-phospho-alpha-D-ribose 1-diphosphate biosynthesis in Nocardioides turkmenicus

Class: Metabolic intermediate biosynthesis. Proteins placed by automatic annotation (unreviewed entries).

Sub-pathway: 5-phospho-alpha-D-ribose 1-diphosphate from D-ribose 5-phosphate (route I)
Step 1 of 1: ribose-phosphate diphosphokinase (EC 2.7.6.1). Genes: prs (G5C66_18670, A0A6M1R549)
  D-ribose 5-phosphate + ATP = 5-phospho-alpha-D-ribose 1-diphosphate + AMP + H(+) [RHEA:15609]
